IMP biosynthesis via salvage pathway in Didymodactylos carnosus

Class: Purine metabolism. Proteins placed by automatic annotation (unreviewed entries).

Sub-pathway: IMP from hypoxanthine
Step 1 of 1: hypoxanthine phosphoribosyltransferase (EC 2.4.2.8). Genes: GPM918_LOCUS91 (A0A813NCP3), GPM918_LOCUS14380 (A0A814HQW6), GPM918_LOCUS19317 (A0A814Q0P3)
  IMP + diphosphate = hypoxanthine + 5-phospho-alpha-D-ribose 1-diphosphate [RHEA:17973]

Not placed at a step:
Other members. Genes: GPM918_LOCUS7759 (A0A813YGJ1), GPM918_LOCUS16573 (A0A814KY07)
